Phytohormone action > cytokinin
Coffea canephora, MapMan bin assignment (PLAZA 5.0)

Identifier: 11.4
Parent bin: Phytohormone action
Child terms with annotated genes: Phytohormone action > cytokinin > biosynthesis (12); Phytohormone action > cytokinin > perception and signal transduction (21); Phytohormone action > cytokinin > conjugation and degradation (15); Phytohormone action > cytokinin > transport (2)

Phytohormone action > cytokinin > biosynthesis (12):
Cc08_g10880, Cc02_g28100, Cc01_g10950, Cc09_g10550, Cc11_g10030, Cc10_g01830, Cc10_g00810, Cc01_g00750, Cc03_g03080, Cc01_g00760, Cc06_g03960, Cc06_g06400

Phytohormone action > cytokinin > perception and signal transduction (21):
Cc00_g23970, Cc01_g15340, Cc01_g19940, Cc02_g27630, Cc02_g32420, Cc02_g34910, Cc03_g01230, Cc03_g02630, Cc04_g02570, Cc04_g04370, Cc04_g14490, Cc05_g02360, Cc06_g15370, Cc06_g18920, Cc08_g09890, Cc11_g06260, Cc11_g07710, Cc11_g07720, Cc11_g14050, Cc11_g16330, Cc11_g17030

Phytohormone action > cytokinin > conjugation and degradation (15):
- Cc10_g02380
- Cc06_g11480
- Cc06_g17850
- Cc06_g17770
- Cc06_g17820
- Cc06_g17800
- Cc00_g00010
- Cc06_g17810
- Cc06_g17790
- Cc02_g30100
- Cc06_g17840
- Cc06_g17830
- Cc06_g18200
- Cc06_g17780
- Cc08_g01180

Phytohormone action > cytokinin > transport (2):
Cc11_g10830 Cc08_g05640
